Gut microbiome atlas model msp_0656: D-Alanine metabolism
Organism: Succinatimonas sp. UBA2849 & sp. CAG:777 (metagenomic species pangenome msp_0656)
3 reactions.
The model file names no subsystems; reactions are grouped by the subsystem or pathway that their identifiers have in BiGG, VMH, KEGG or MetaCyc, so a group may be only a fragment of its pathway.

- L-Alanine ⇌ D-Alanine in the cytosol. L-Alanine racemase (EC 5.1.1.1), no gene assigned.
- ATP + 2 D-Alanine → ADP + Phosphate + H+ + Ala-Ala in the cytosol. D-AlanineD-Alanine ligase (ADP-forming) (EC 6.3.2.4), no gene assigned.
- ATP + D-Alanine + (Ribitol phosphate)n ⇌ PPi + AMP + O-D-Alanyl-poly(ribitol phosphate) in the cytosol. D-Alanine:poly(ribitol phosphate) ligase (AMP-forming) (EC 6.1.1.13), no gene assigned.